EMBL GEMs Dehalococcoides mccartyi 195: Fatty acid activation
Organism: Dehalococcoides mccartyi 195
3 reactions and 2 genes.
The model file names no subsystems; reactions are grouped by the subsystem or pathway that their identifiers have in BiGG, VMH, KEGG or MetaCyc, so a group may be only a fragment of its pathway.

reaction | equation | compartment | EC | gene rule | PMID
FACOAL160: Fatty acid  CoA ligase  hexadecanoate | ATP + Coenzyme A + Hexadecanoate (n-C16:0) => AMP + Palmitoyl-CoA (n-C16:0CoA) + Diphosphate | cytosol | 6.2.1.3 | DET_RS04925 or DET_RS05350 | -
FACOAL161: Fatty acid  CoA ligase  hexadecenoate | ATP + Coenzyme A + Hexadecenoate (n-C16:1) => AMP + Hexadecenoyl-CoA (n-C16:1CoA) + Diphosphate | cytosol | - | DET_RS05350 | -
FACOAL181: Fatty acid  CoA ligase  octadecenoate | ATP + Coenzyme A + Octadecenoate (n-C18:1) => AMP + Octadecenoyl-CoA (n-C18:1CoA) + Diphosphate | cytosol | - | DET_RS05350 | -